Organism: Tropicibacter naphthalenivorans. Proteins placed by automatic annotation (unreviewed entries).

Sub-pathway: CO(2) and NH(3) from urea (urease route)
Step 1 of 1: urease (EC 3.5.1.5). Genes: ureA (TRN7648_00379, A0A0N7LYN0), ureC1 (TRN7648_00383, A0A0N7LYN1), ureB1 (TRN7648_00381, A0A0P1G0S7)
  urea + 2 H2O + H(+) = hydrogencarbonate + 2 NH4(+) [RHEA:20557]

Pathway: urea degradation (nitrogen metabolism) in Tropicibacter naphthalenivorans.
